# mRNA surveillance pathway - Nothobranchius furzeri (turquoise killifish)
KEGG pathway nfu03015
Organism: Nothobranchius furzeri (turquoise killifish) (Eukaryotes > Animals > Fishes > other Teleostei)
Derived from the reference map by orthology, which does not show that the pathway is active here.
Class: Genetic Information Processing > Translation

The mRNA surveillance pathway is a quality control mechanism that detects and degrades abnormal mRNAs. These pathways include nonsense-mediated mRNA decay (NMD), nonstop mRNA decay (NSD), and no-go decay (NGD). NMD is a mechanism that eliminates mRNAs containing premature translation-termination codons (PTCs). In vertebrates, PTCs trigger efficient NMD when located upstream of an exon junction complex (EJC). Upf3, together with Upf1 and Upf2, may signal the presence of the PTC to the 5'end of the transcript, resulting in decapping and rapid exonucleolytic digestion of the mRNA. In the NSD pathway, which targets mRNAs lacking termination codons, the ribosome is believed to translate through the 3' untranslated region and stall at the end of the poly(A) tail. NSD involves an eRF3-like protein, Ski7p, which is hypothesized to bind the empty A site of the ribosome and recruit the exosome to degrade the mRNA from the 3' end. NGD targets mRNAs with stalls in translation elongation for endonucleolytic cleavage in a process involving the Dom34 and Hbs1 proteins.

Interactions and regulation (reference wiring, genes placed by orthology):
* Key: -> activation, -| inhibition, => induced expression, =| repressed expression, --- binding, -+- dissociation, ..> indirect effect, -/- lost interaction, ... state change.
* ncbp1 --- ncbp2; upf1
* nudt21 --- cpsf7/cpsf6
* clp1 --- pcf11
* the complex of fip1l1b/fip1l1a + cpsf3 + cpsf2 + cpsf1 + cpsf4 --- the complex of wdr33 + wdr82/107385100 [WDR82] + ppp1caa group (ppp1caa, ppp1cab, ppp1cb, ppp1cc, 107376753 [PPP1C]) + ssu72
* nxf1a --- nxt2
* sympk --- the complex of cstf1 + cstf2 + cstf3
* etf1a --- the complex of upf1 + upf2 + upf3b/upf3a
* the complex of upf1 + upf2 + upf3b/upf3a --- gspt1/gspt1l
* smg1 --- ppp2cb group (ppp2cb, ppp2cab, ppp2r1bb, ppp2r2aa, ppp2r3b, ppp2r3a, ppp2r3c, ppp2r5d, ppp2r5b, ppp2r5a, ppp2r5cb, ppp2r5eb, ppp2r5ca, 107373442 [PPP2C]); smg7
* smg1 -> upf1 (phosphorylation, binding/association)
* smg7 --- smg5; upf1
* smg5 --- upf1
* ppp2cb group --- smg5; smg6
* smg6 --- upf1
* hbs1l --- pelo

Genes:
* rnmt (107394499): mRNA cap guanine-N7 methyltransferase [K00565; EC 2.1.1.56]
* etf1a (107376258): peptide chain release factor subunit 1 [K03265]
* gspt1 (107388241): peptide chain release factor subunit 3 [K03267]
* gspt1l (107391580): peptide chain release factor subunit 3 [K03267]
* ppp2r1bb (107380329): serine/threonine-protein phosphatase 2A regulatory subunit A [K03456]
* ppp2r2aa (107393702): serine/threonine-protein phosphatase 2A 55 kDa regulatory subunit B alpha isoform [K04354]
* 107373442: serine/threonine-protein phosphatase PP2A-like [K04382; EC 3.1.3.16]
* ppp2cb (107386136): serine/threonine-protein phosphatase 2A catalytic subunit beta isoform [K04382; EC 3.1.3.16]
* ppp2cab (107386839): serine/threonine-protein phosphatase 2A catalytic subunit alpha isoform [K04382; EC 3.1.3.16]
* sympk (107397344): symplekin [K06100]
* 107376753: serine/threonine-protein phosphatase PP1-beta catalytic subunit [K06269; EC 3.1.3.16]
* ppp1caa (107378498): serine/threonine-protein phosphatase alpha-2 isoform-like [K06269; EC 3.1.3.16]
* ppp1cab (107387951): serine/threonine-protein phosphatase alpha-2 isoform-like [K06269; EC 3.1.3.16]
* ppp1cb (107392159): serine/threonine-protein phosphatase PP1-beta catalytic subunit [K06269; EC 3.1.3.16]
* ppp1cc (107393498): serine/threonine-protein phosphatase PP1-gamma catalytic subunit [K06269; EC 3.1.3.16]
* pelo (107387948): protein pelota [K06965]
* smg1 (107391573): serine/threonine-protein kinase SMG1 isoform X1 [K08873; EC 2.7.11.1]
* smg6 (107386853): protein SMG6 [K11124; EC 3.1.-.-]
* smg5 (107379147): protein SMG5 [K11125]
* ppp2r3b (107389704): serine/threonine-protein phosphatase 2A regulatory subunit B'' [K11583]
* ppp2r3a (107392069): serine/threonine-protein phosphatase 2A regulatory subunit B'' [K11583]
* ppp2r3c (107396107): serine/threonine-protein phosphatase 2A regulatory subunit B'' [K11583]
* ppp2r5d (107376716): serine/threonine-protein phosphatase 2A 56 kDa regulatory subunit delta isoform [K11584]
* ppp2r5b (107377116): serine/threonine-protein phosphatase 2A 56 kDa regulatory subunit beta isoform [K11584]
* ppp2r5a (107377686): serine/threonine-protein phosphatase 2A 56 kDa regulatory subunit alpha isoform isoform X1 [K11584]
* ppp2r5cb (107378074): serine/threonine-protein phosphatase 2A regulatory subunit B' [K11584]
* ppp2r5eb (107391644): serine/threonine-protein phosphatase 2A 56 kDa regulatory subunit epsilon isoform isoform X1 [K11584]
* ppp2r5ca (107392234): serine/threonine-protein phosphatase 2A 56 kDa regulatory subunit gamma isoform isoform X1 [K11584]
* acin1b (107377177): apoptotic chromatin condensation inducer in the nucleus [K12875]
* acin1a (107384246): apoptotic chromatin condensation inducer in the nucleus [K12875]
* rbm8a (107379145): RNA-binding protein 8A [K12876]
* magoh (107387361): protein mago nashi [K12877]
* alyref (107376695): THO complex subunit 4 [K12881]
* 107396438: THO complex subunit 4 [K12881]
* ncbp1 (107380472): nuclear cap-binding protein subunit 1 [K12882]
* ncbp2 (107392985): nuclear cap-binding protein subunit 2 [K12883]
* eif4a3 (107393781): eukaryotic initiation factor 4A-III [K13025; EC 5.6.2.7]
* taf15 (107380477): RNA-binding protein FUS [K13098]
* fus (107396385): RNA-binding protein FUS [K13098]
* pnn (107395257): pinin [K13114]
* srrm1 (107392526): serine/arginine repetitive matrix protein 1 [K13171]
* rngtt (107377729): mRNA-capping enzyme [K13917; EC 2.7.7.50, 3.6.1.74]
* nxf1a (107377521): nuclear RNA export factor [K14284]
* nxt2 (107384736): NTF2-related export protein 1/2 [K14285]
* pym1 (107391242): partner of Y14 and mago [K14294]
* casc3 (107390304): protein CASC3 [K14323]
* sap18 (107381032): histone deacetylase complex subunit SAP18 [K14324]
* rnps1 (107376466): RNA-binding protein with serine-rich domain 1 [K14325]
* upf1 (107392833): regulator of nonsense transcripts 1 isoform X1 [K14326; EC 5.6.2.5, 5.6.2.3]
* upf2 (107386997): regulator of nonsense transcripts 2 [K14327]
* upf3b (107377881): regulator of nonsense transcripts 3 [K14328]
* upf3a (107389709): regulator of nonsense transcripts 3 [K14328]
* papolg (107375523): poly(A) polymerase gamma isoform X1 [K14376; EC 2.7.7.19]
* pabpn1l (107381171): polyadenylate-binding protein 2 [K14396]
* pabpn1 (107382693): polyadenylate-binding protein 2 [K14396]
* nudt21 (107381398): cleavage and polyadenylation specificity factor subunit 5 [K14397]
* cpsf7 (107381446): cleavage and polyadenylation specificity factor subunit 6/7 [K14398]
* cpsf6 (107385179): cleavage and polyadenylation specificity factor subunit 6/7 [K14398]
* clp1 (107376815): polyribonucleotide 5'-hydroxyl-kinase Clp1 [K14399; EC 2.7.1.78]
* pcf11 (107396663): pre-mRNA cleavage complex 2 protein Pcf11 [K14400]
* cpsf1 (107372423): cleavage and polyadenylation specificity factor subunit 1 [K14401]
* cpsf2 (107377720): cleavage and polyadenylation specificity factor subunit 2 [K14402]
* cpsf3 (107377927): cleavage and polyadenylation specificity factor subunit 3 [K14403; EC 3.1.27.-]
* cpsf3 (107392273): cleavage and polyadenylation specificity factor subunit 3 [K14403; EC 3.1.27.-]
* cpsf4 (107376339): cleavage and polyadenylation specificity factor subunit 4 [K14404]
* fip1l1b (107382192): pre-mRNA 3'-end-processing factor FIP1 [K14405]
* fip1l1a (107393385): pre-mRNA 3'-end-processing factor FIP1 [K14405]
* cstf1 (107385967): cleavage stimulation factor subunit 1 [K14406]
* cstf2 (107378139): cleavage stimulation factor subunit 2 [K14407]
* cstf3 (107381226): cleavage stimulation factor subunit 3 [K14408]
* smg7 (107373699): protein SMG7 [K14409]
* 107385497: RNA-binding protein Musashi [K14411]
* msi2b (107386584): RNA-binding protein Musashi [K14411]
* dazap1 (107392819): RNA-binding protein Musashi [K14411]
* msi1b (107393577): RNA-binding protein Musashi [K14411]
* hbs1l (107377482): elongation factor 1 alpha-like protein [K14416]
* 107385100: COMPASS component SWD2 [K14962]
* wdr82 (107385238): COMPASS component SWD2 [K14962]
* wdr33 (107395288): polyadenylation factor subunit 2 [K15542]
* ssu72 (107385782): RNA polymerase II subunit A C-terminal domain phosphatase SSU72 [K15544; EC 3.1.3.16]
* ddx19b (107385551): ATP-dependent RNA helicase DDX19B [K18655; EC 5.6.2.7]
* ddx19a (107390424): ATP-dependent RNA helicase DDX19B-like [K18655; EC 5.6.2.7]
* gle1 (107386079): nucleoporin GLE1 [K18723]
* tardbpb (107385215): TAR DNA-binding protein 43 [K23600]
* tardbpa (107390749): TAR DNA-binding protein 43 [K23600]
